Organism: Beta vulgaris subsp. vulgaris
Source: SugarbeetCyc enzyme list, placed on PMN pathways by enzyme name (computationally predicted pathway/genome database)

Steps:
1. 3-(4-hydroxyphenyl)pyruvate + dioxygen => CO2 + homogentisate (EC 1.13.11.27)
   enzyme: 4-hydroxyphenylpyruvate dioxygenase, encoded by BV9_204190_ORFW, BV9_204200_XAXT
2. all-trans-nonaprenyl diphosphate + homogentisate + H+ => 2-methyl-6-all-trans-nonaprenyl-1,4-benzoquinol + CO2 + diphosphate (EC 2.5.1.117)
   enzyme: homogentisate solanyltransferase, encoded by BV_001230_CXWA, BV3_068510_YYSM
3. S-adenosyl-L-methionine + 2-methyl-6-all-trans-nonaprenyl-1,4-benzoquinol => plastoquinol-9 + S-adenosyl-L-homocysteine + H+ (EC 2.1.1.295)
   enzyme: 2-methyl-6-solanyl-1,4-benzoquinone methyltransferase, encoded by BV5_120130_JNXJ

Genes (5): BV9_204190_ORFW, BV9_204200_XAXT, BV_001230_CXWA, BV3_068510_YYSM, BV5_120130_JNXJ

Pathway name: plastoquinol-9 biosynthesis I

Identifier: PWY-1581
Synonyms: plastoquinone biosynthesis I; plastoquinone-9 biosynthesis I; plastoquinol biosynthesis I
Pathway class: Plastoquinol Biosynthesis
Part of: superpathway of plastoquinol biosynthesis
Evidence in the reference record: computational, experimental
References: PMID 11959123, 20400515

Summary (from the reference record of this pathway):
Plastoquinone, like ubiquinone, is a benzoquinone electron carrier. Plastoquinone is a member of the photosynthetic electron transport chain and is also a cofactor involved in the desaturation of phytoene in the synthesis of carotenoid, a photosynthetic pigment. It is found in higher plants, cyanobacteria and red, brown and green algae. Plastoquinone was isolated originally in in 1946 from alfalfa, but was not identified at the time. It was rediscovered in 1959 and its structure described in the same year (see [PMID 7022156]). The pathway for the biosynthesis of plastoquinone in plants starts with 3-(4-hydroxyphenyl)pyruvate, which is converted to homogentisate. homogentisate is a branching point in the formation of plastoquinones and tocopherols. The committed step in plastoquinone biosynthesis is condensation of homogentisate and all-trans-nonaprenyl diphosphate, which is catalyzed by homogentisate solanyltransferase. A different enzyme (homogentisate phytyltransferase) catalyzes the condensation of homogentisate with phytyl diphosphate, the committed step for biosynthesis of tocopherols (see vitamin E biosynthesis (tocopherols)). There is some indication that the pathway for plastoquinone biosynthesis in cyanobacteria may be different than that of plants. Inactivation of the cyanobacterial MONOMER-13901, which catalyzes the conversion of 3-(4-hydroxyphenyl)pyruvate to homogentisate, while abolishing tocopherol biosynthesis, had no effect on the synthesis of plastoquinone [PMID 12123828]. This finding suggests that plastoquinone may be synthesized in cyanobacteria by a different pathway. However, such an alternative pathway has not been described.
